External stimuli response > toxic compounds > heavy metal
Oryza sativa ssp. indica, MapMan bin assignment (PLAZA 5.0)

Identifier: 26.7.1
Parent bin: External stimuli response > toxic compounds
Child terms with annotated genes: External stimuli response > toxic compounds > heavy metal > metallothionein (12)

External stimuli response > toxic compounds > heavy metal > metallothionein (12):
OsR498G1221901200.01, OsR498G1221902600.01, OsR498G0100176800.01, OsR498G0100178800.01, OsR498G1221901600.01, OsR498G1221910900.01, OsR498G0102781300.01, OsR498G0305724500.01, OsR498G1221909900.01, OsR498G1120769500.01, OsR498G1221902200.01, OsR498G1221910700.01
